Glycolate biosynthesis in Candidatus Methylospira mobilis

Class: Organic acid metabolism. Proteins placed by automatic annotation (unreviewed entries).

Sub-pathway: glycolate from 2-phosphoglycolate
Step 1 of 1: phosphoglycolate phosphatase (EC 3.1.3.18). Genes: F6R98_02410 (A0A5Q0BHL5)
  2-phosphoglycolate + H2O = glycolate + phosphate [RHEA:14369]
